Pathway: Aminoacyl-tRNA biosynthesis - Burkholderia sp. YI23
KEGG pathway byi00970
Organism: Burkholderia sp. YI23 (Prokaryotes > Bacteria > Betaproteobacteria > Burkholderia)
Derived from the reference map by orthology, which does not show that the pathway is active here.
Class: Genetic Information Processing > Translation

Reactions
- L-Tyrosine => L-Tyrosyl-tRNA(Tyr). ATP + L-Tyrosine + tRNA(Tyr) <=> AMP + Diphosphate + L-Tyrosyl-tRNA(Tyr) (R02918, EC 6.1.1.1). Catalysed by tyrosyl-tRNA synthetase: BYI23_A003310.
- L-Alanine => L-Alanyl-tRNA. ATP + L-Alanine + tRNA(Ala) <=> AMP + Diphosphate + L-Alanyl-tRNA (R03038, EC 6.1.1.7). Catalysed by alanyl-tRNA synthetase: BYI23_A018320.
- L-Arginine => L-Arginyl-tRNA(Arg). ATP + L-Arginine + tRNA(Arg) <=> AMP + Diphosphate + L-Arginyl-tRNA(Arg) (R03646, EC 6.1.1.19). Catalysed by arginyl-tRNA synthetase: BYI23_A001310.
- L-Asparaginyl-tRNA(Asn) => L-Aspartyl-tRNA(Asn). L-Asparaginyl-tRNA(Asn) + L-Glutamate + Orthophosphate + ADP <=> L-Aspartyl-tRNA(Asn) + L-Glutamine + ATP + H2O (R04212, EC 6.3.5.6). Catalysed by aspartyl-tRNA(Asn)/glutamyl-tRNA(Gln) amidotransferase subunit A: BYI23_C002920, BYI23_C004790, BYI23_A006920, BYI23_A000400; aspartyl-tRNA(Asn)/glutamyl-tRNA(Gln) amidotransferase subunit B: BYI23_A000410; aspartyl-tRNA(Asn)/glutamyl-tRNA(Gln) amidotransferase subunit C: BYI23_A000390.
- L-Cysteine => L-Cysteinyl-tRNA(Cys). ATP + L-Cysteine + tRNA(Cys) <=> AMP + Diphosphate + L-Cysteinyl-tRNA(Cys) (R03650, EC 6.1.1.16). Catalysed by cysteinyl-tRNA synthetase: BYI23_A017340.
- L-Glutamine => Glutaminyl-tRNA. ATP + L-Glutamine + tRNA(Gln) <=> AMP + Diphosphate + Glutaminyl-tRNA (R03652, EC 6.1.1.18). Catalysed by glutaminyl-tRNA synthetase: BYI23_A018340.
- Glutaminyl-tRNA => L-Glutamyl-tRNA(Gln). Glutaminyl-tRNA + L-Glutamate + Orthophosphate + ADP <=> L-Glutamyl-tRNA(Gln) + L-Glutamine + ATP + H2O (R03905, EC 6.3.5.7). Catalysed by aspartyl-tRNA(Asn)/glutamyl-tRNA(Gln) amidotransferase subunit A: BYI23_C002920, BYI23_C004790, BYI23_A006920, BYI23_A000400; aspartyl-tRNA(Asn)/glutamyl-tRNA(Gln) amidotransferase subunit B: BYI23_A000410; aspartyl-tRNA(Asn)/glutamyl-tRNA(Gln) amidotransferase subunit C: BYI23_A000390.
- Glycine => Glycyl-tRNA(Gly). ATP + Glycine + tRNA(Gly) <=> AMP + Diphosphate + Glycyl-tRNA(Gly) (R03654, EC 6.1.1.14). Catalysed by glycyl-tRNA synthetase alpha chain: BYI23_A003980; glycyl-tRNA synthetase beta chain: BYI23_A003970.
- L-Histidine => L-Histidyl-tRNA(His). ATP + L-Histidine + tRNA(His) <=> AMP + Diphosphate + L-Histidyl-tRNA(His) (R03655, EC 6.1.1.21). Catalysed by histidyl-tRNA synthetase: BYI23_A015450.
- L-Isoleucine => L-Isoleucyl-tRNA(Ile). ATP + L-Isoleucine + tRNA(Ile) <=> AMP + Diphosphate + L-Isoleucyl-tRNA(Ile) (R03656, EC 6.1.1.5). Catalysed by isoleucyl-tRNA synthetase: BYI23_A005430.
- L-Leucine => L-Leucyl-tRNA. ATP + L-Leucine + tRNA(Leu) <=> AMP + Diphosphate + L-Leucyl-tRNA (R03657, EC 6.1.1.4). Catalysed by leucyl-tRNA synthetase: BYI23_A022010.
- L-Lysine => L-Lysyl-tRNA. ATP + L-Lysine + tRNA(Lys) <=> AMP + Diphosphate + L-Lysyl-tRNA (R03658, EC 6.1.1.6). Catalysed by lysyl-tRNA synthetase, class II: BYI23_A017740.
- L-Methionine => L-Methionyl-tRNA. ATP + L-Methionine + tRNA(Met) <=> AMP + Diphosphate + L-Methionyl-tRNA (R03659, EC 6.1.1.10). Catalysed by methionyl-tRNA synthetase: BYI23_A006150.
- L-Methionyl-tRNA + 10-Formyltetrahydrofolate <=> Tetrahydrofolate + N-Formylmethionyl-tRNA (R03940, EC 2.1.2.9). Catalysed by methionyl-tRNA formyltransferase: BYI23_A011790, BYI23_A000210.
- L-Phenylalanine => L-Phenylalanyl-tRNA(Phe). ATP + L-Phenylalanine + tRNA(Phe) <=> AMP + Diphosphate + L-Phenylalanyl-tRNA(Phe) (R03660, EC 6.1.1.20). Catalysed by phenylalanyl-tRNA synthetase alpha chain: BYI23_A010030; phenylalanyl-tRNA synthetase beta chain: BYI23_A010040.
- L-Proline => L-Prolyl-tRNA(Pro). ATP + L-Proline + tRNA(Pro) <=> AMP + Diphosphate + L-Prolyl-tRNA(Pro) (R03661, EC 6.1.1.15). Catalysed by prolyl-tRNA synthetase: BYI23_A022590.
- L-Serine => L-Seryl-tRNA(Ser). ATP + L-Serine + tRNA(Ser) <=> AMP + Diphosphate + L-Seryl-tRNA(Ser) (R03662, EC 6.1.1.11). Catalysed by seryl-tRNA synthetase: BYI23_A006450.
- L-Threonine => L-Threonyl-tRNA(Thr). ATP + L-Threonine + tRNA(Thr) <=> AMP + Diphosphate + L-Threonyl-tRNA(Thr) (R03663, EC 6.1.1.3). Catalysed by threonyl-tRNA synthetase: BYI23_A009990.
- L-Tryptophan => L-Tryptophanyl-tRNA(Trp). ATP + L-Tryptophan + tRNA(Trp) <=> AMP + Diphosphate + L-Tryptophanyl-tRNA(Trp) (R03664, EC 6.1.1.2). Catalysed by tryptophanyl-tRNA synthetase: BYI23_A017520.
- L-Valine => L-Valyl-tRNA(Val). ATP + L-Valine + tRNA(Val) <=> AMP + Diphosphate + L-Valyl-tRNA(Val) (R03665, EC 6.1.1.9). Catalysed by valyl-tRNA synthetase: BYI23_A018130.
- L-Aspartate => L-Aspartyl-tRNA(Asp). tRNA(Asp) + L-Aspartate + ATP <=> L-Aspartyl-tRNA(Asp) + Diphosphate + AMP (R05577, EC 6.1.1.12). Catalysed by aspartyl-tRNA synthetase: BYI23_A003030.
- L-Glutamate => L-Glutamyl-tRNA(Glu). tRNA(Glu) + L-Glutamate + ATP <=> L-Glutamyl-tRNA(Glu) + Diphosphate + AMP (R05578, EC 6.1.1.17). Catalysed by glutamyl-tRNA synthetase: BYI23_A016450.
- L-Serine => L-Seryl-tRNA(Sec). ATP + L-Serine + tRNA(Sec) <=> AMP + Diphosphate + L-Seryl-tRNA(Sec) (R08218, EC 6.1.1.11). Catalysed by seryl-tRNA synthetase: BYI23_A006450.
- L-Seryl-tRNA(Sec) => L-Selenocysteinyl-tRNA(Sec). L-Seryl-tRNA(Sec) + Selenophosphoric acid <=> L-Selenocysteinyl-tRNA(Sec) + Orthophosphate (R08219, EC 2.9.1.1). Catalysed by L-seryl-tRNA(Ser) seleniumtransferase: BYI23_B000370.

Other genes on the map
- BYI23_AtRNA0390: tRNA-Ala [K14218]
- BYI23_AtRNA0180: tRNA-Ala [K14218]
- BYI23_AtRNA0200: tRNA-Ala [K14218]
- BYI23_AtRNA0270: tRNA-Ala [K14218]
- BYI23_AtRNA0380: tRNA-Ala [K14218]
- BYI23_AtRNA0290: tRNA-Ala [K14218]
- BYI23_CtRNA0020: tRNA-Ala [K14218]
- BYI23_BtRNA0020: tRNA-Ala [K14218]
- BYI23_AtRNA0500: tRNA-Arg [K14219]
- BYI23_AtRNA0030: tRNA-Arg [K14219]
- BYI23_AtRNA0340: tRNA-Arg [K14219]
- BYI23_AtRNA0510: tRNA-Arg [K14219]
- BYI23_AtRNA0170: tRNA-Arg [K14219]
- BYI23_AtRNA0130: tRNA-Asn [K14220]
- BYI23_AtRNA0140: tRNA-Asn [K14220]
- BYI23_AtRNA0410: tRNA-Asp [K14221]
- BYI23_AtRNA0090: tRNA-Asp [K14221]
- BYI23_AtRNA0430: tRNA-Asp [K14221]
- BYI23_AtRNA0320: tRNA-Cys [K14222]
- BYI23_AtRNA0550: tRNA-Gln [K14223]
- BYI23_AtRNA0400: tRNA-Glu [K14224]
- BYI23_AtRNA0420: tRNA-Glu [K14224]
- BYI23_AtRNA0220: tRNA-Gly [K14225]
- BYI23_AtRNA0300: tRNA-Gly [K14225]
- BYI23_AtRNA0310: tRNA-Gly [K14225]
- BYI23_AtRNA0480: tRNA-Gly [K14225]
- BYI23_AtRNA0450: tRNA-His [K14226]
- BYI23_AtRNA0190: tRNA-Ile [K14227]
- BYI23_AtRNA0280: tRNA-Ile [K14227]
- BYI23_BtRNA0010: tRNA-Ile [K14227]
- BYI23_CtRNA0010: tRNA-Ile [K14227]
- BYI23_AtRNA0260: tRNA-Ile [K14227]
- BYI23_AtRNA0370: tRNA-Ile [K14227]
- BYI23_AtRNA0360: tRNA-Leu [K14228]
- BYI23_AtRNA0470: tRNA-Leu [K14228]
- BYI23_AtRNA0440: tRNA-Leu [K14228]
- BYI23_CtRNA0030: tRNA-Leu [K14228]
- BYI23_AtRNA0110: tRNA-Leu [K14228]
- BYI23_AtRNA0100: tRNA-Leu [K14228]
- BYI23_AtRNA0530: tRNA-Leu [K14228]
- BYI23_AtRNA0560: tRNA-Lys [K14229]
- BYI23_AtRNA0150: tRNA-Lys [K14229]
- BYI23_DtRNA0010: tRNA-Lys [K14229]
- BYI23_AtRNA0540: tRNA-Met [K14230]
- BYI23_BtRNA0030: tRNA-Met [K14230]
- BYI23_AtRNA0050: tRNA-Met [K14230]
- BYI23_AtRNA0070: tRNA-Met [K14230]
- BYI23_AtRNA0010: tRNA-Phe [K14231]
- BYI23_AtRNA0330: tRNA-Pro [K14232]
- BYI23_AtRNA0460: tRNA-Pro [K14232]
- BYI23_AtRNA0160: tRNA-Pro [K14232]
- BYI23_AtRNA0020: tRNA-Ser [K14233]
- BYI23_AtRNA0520: tRNA-Ser [K14233]
- BYI23_AtRNA0040: tRNA-Ser [K14233]
- BYI23_AtRNA0350: tRNA-Ser [K14233]
- BYI23_AtRNA0490: tRNA-Thr [K14234]
- BYI23_AtRNA0250: tRNA-Thr [K14234]
- BYI23_AtRNA0230: tRNA-Thr [K14234]
- BYI23_AtRNA0240: tRNA-Trp [K14235]
- BYI23_AtRNA0210: tRNA-Tyr [K14236]
- BYI23_AtRNA0060: tRNA-Val [K14237]
- BYI23_BtRNA0040: tRNA-Val [K14237]
- BYI23_AtRNA0120: tRNA-Val [K14237]
- BYI23_AtRNA0080: tRNA-Val [K14237]
